# Chloroalkane and chloroalkene degradation - Polynucleobacter necessarius
KEGG pathway pne00625
Organism: Polynucleobacter necessarius (Prokaryotes > Bacteria > Betaproteobacteria > Polynucleobacter)
Projected from a reference pathway through KEGG orthologs, so not all of it need apply to this organism.
Only part of this genome's gene assignments is listed here.
Class: Metabolism > Xenobiotics biodegradation and metabolism

Reactions:
* Chloroacetic acid => Glycolate. Chloroacetic acid + H2O <=> Glycolate + Hydrochloric acid (R05287, EC 3.8.1.2). Catalysed by 2-haloacid dehalogenase: Pnec_1768.
